Organism: Lactuca sativa
Source: MapMan bin assignment (PLAZA 5.0)

Genes assigned to this bin (3):
- Lsat_1_v5_gn_5_105820
- Lsat_1_v5_gn_6_38800
- Lsat_1_v5_gn_1_59281

MapMan bin: Photosynthesis > photophosphorylation > linear electron flow > ferredoxin electron carrier activities > NADP-reduction-targeted ferredoxin (Fd)
Identifier: 1.1.5.1.1
Parent bin: Photosynthesis > photophosphorylation > linear electron flow > ferredoxin electron carrier activities
